Clusters of the STRING functional association network
Organism: Streptomyces clavuligerus

Mixed, incl. UvrA DNA-binding domain, and Single-stranded RNA binding: nfi, ANW21777.1, ssgD, ANW17255.1, ANW17256.1
Mtb iron assimilation by chelation, and Peptidase inhibitor family I36: ANW22104.1, ANW21377.1, ANW21382.1, ANW21383.1, ANW21384.1, ANW21556.1
Mixed, incl. TOBE domain, and Aldehyde dehydrogenase, cysteine active site: ANW16755.1, ANW16757.1, ANW17491.1, ANW17492.1, fbpC, ANW17810.1, ANW17811.1, ANW17812.1, ANW17813.1, ANW17814.1, ANW17815.1, ANW17816.1, ANW17820.1, ANW17821.1, ANW21822.1, ANW21823.1, ANW17822.1, fbpC-2, ANW21824.1, ANW17825.1
Mixed, incl. TOBE domain, and Bacterial extracellular solute-binding protein: ANW17491.1, ANW17492.1, fbpC, ANW17810.1, ANW17811.1, ANW17812.1, ANW17813.1, ANW17814.1, ANW17815.1, fbpC-2, ANW21824.1, ANW17825.1
Iron transport, and Bacterial extracellular solute-binding protein: ANW17491.1, ANW17492.1, fbpC, fbpC-2, ANW21824.1, ANW17825.1
Polyamine transport, and FAD dependent oxidoreductase: ANW17811.1, ANW17812.1, ANW17813.1, ANW17814.1, ANW17815.1
Mixed, incl. Aldehyde dehydrogenase, cysteine active site, and Glucose-methanol-choline oxidoreductase: ANW16755.1, ANW16757.1, ANW17816.1, ANW17820.1, ANW17821.1, ANW21822.1, ANW21823.1, ANW17822.1
Mixed, incl. ABC transporter, lipoprotein release, LolD-like, and ABC3 transporter permease protein domain: ANW16916.1, ANW17074.1, ANW17075.1, ANW17182.1, ANW17339.1, ANW17633.1, ANW17634.1, ANW17635.1, ANW17916.1, ANW18361.1, ANW18362.1, ANW18363.1, ANW18364.1, ANW18365.1, ANW18516.1, ANW18517.1, ANW18763.1, ANW18764.1, ANW18765.1, ANW18766.1, ANW18861.1, ANW18862.1, ANW18863.1, ANW18864.1, ANW21903.1, ANW18865.1, ANW19213.1, ANW19214.1, ANW19215.1, ANW19216.1, ANW19217.1, ANW19408.1, ANW19459.1, ANW19483.1, ANW19836.1, ANW19837.1, ANW19856.1, ANW19857.1, ANW20332.1, ANW20333.1, ANW20334.1, ANW20549.1, ANW21409.1, ANW21410.1, ANW21411.1
Mixed, incl. ABC transporter, lipoprotein release, LolD-like, and FtsX-like permease family: ANW17182.1, ANW17339.1, ANW17633.1, ANW17634.1, ANW17635.1, ANW17916.1, ANW18763.1, ANW18764.1, ANW18765.1, ANW18766.1, ANW18861.1, ANW18862.1, ANW18863.1, ANW18864.1, ANW21903.1, ANW18865.1, ANW19213.1, ANW19214.1, ANW19215.1, ANW19216.1, ANW19217.1, ANW19408.1, ANW19459.1, ANW19483.1, ANW19836.1, ANW19837.1, ANW19856.1, ANW19857.1, ANW20332.1, ANW20333.1, ANW20334.1, ANW20549.1, ANW21409.1, ANW21410.1, ANW21411.1
FtsX-like permease family, and ABC transporter, lipoprotein release, LolD-like: ANW17182.1, ANW17339.1, ANW17633.1, ANW17634.1, ANW17635.1, ANW17916.1, ANW18861.1, ANW18862.1, ANW18863.1, ANW18864.1, ANW21903.1, ANW18865.1, ANW19217.1, ANW19408.1, ANW19459.1, ANW19836.1, ANW19837.1, ANW19856.1, ANW19857.1, ANW20549.1, ANW21409.1, ANW21410.1, ANW21411.1
MacB-like periplasmic core domain, and ABC transporter, lipoprotein release, LolD-like: ANW17182.1, ANW17339.1, ANW17916.1, ANW19217.1, ANW19408.1, ANW19836.1, ANW19837.1, ANW19856.1, ANW19857.1, ANW20549.1, ANW21409.1, ANW21410.1, ANW21411.1
MacB-like periplasmic core domain, and MacB, ATP-binding domain: ANW19217.1, ANW19836.1, ANW19837.1, ANW21409.1, ANW21410.1, ANW21411.1
Mixed, incl. Peptidoglycan binding-like, and MacB-like periplasmic core domain: ANW18861.1, ANW18862.1, ANW18863.1, ANW18864.1, ANW21903.1, ANW18865.1
tRNA threonylcarbamoyladenosine modification, and N-terminal protein amino acid modification: ANW18586.1, tsaD-2, ANW21878.1, ANW18588.1, ANW18591.1
Mixed, incl. ABC transporter, lipoprotein release, LolD-like, and Acetyltransferase (GNAT) family: ANW18763.1, ANW18764.1, ANW19483.1, ANW20332.1, ANW20333.1, ANW20334.1
Mixed, incl. Arc-type ribbon-helix-helix, and Lipid A metabolic process: ANW16916.1, ANW17074.1, ANW17075.1, ANW18361.1, ANW18362.1, ANW18363.1, ANW18364.1, ANW18365.1, ANW18516.1, ANW18517.1
Mixed, incl. Arc-type ribbon-helix-helix, and Band 7 domain: ANW18361.1, ANW18362.1, ANW18363.1, ANW18364.1, ANW18365.1
Mostly uncharacterized, incl. Formate metabolic process, and Purine nucleobase metabolic process: ANW16765.1, ANW16950.1, ANW16951.1, ANW16952.1, ANW16953.1, ANW16954.1, hutH2, ANW21787.1, alc, ANW17432.1, ANW17433.1, ANW17436.1, ANW17443.1, ANW17444.1, ANW21790.1, ANW17445.1, ANW17446.1, ANW17486.1, ANW17487.1, ANW17488.1, ANW17489.1, ANW21843.1, ANW18454.1, ANW18455.1, hutH1, polA, ANW19661.1, blaC, ANW21967.1, ANW19751.1, ANW19752.1, ANW19753.1, ANW21973.1, mscL, ANW19755.1, ANW19756.1, ANW19757.1, ANW21974.1, ANW19758.1, ANW19759.1, hutU, ANW19876.1, ANW19877.1, ANW19878.1, ANW19879.1, ANW19880.1, hutI, eif, ANW19982.1, ANW21992.1, ANW19983.1
Mixed, incl. Formate metabolic process, and Purine nucleobase metabolic process: ANW16950.1, ANW16951.1, ANW16952.1, ANW16953.1, ANW16954.1, hutH2, ANW21787.1, alc, ANW17432.1, ANW17433.1, ANW17436.1, ANW17443.1, ANW17444.1, ANW21790.1, ANW17445.1, ANW17446.1, ANW17486.1, ANW17487.1, ANW17488.1, ANW17489.1, hutH1, hutU, ANW19876.1, ANW19877.1, ANW19878.1, ANW19879.1, ANW19880.1, hutI, ANW19982.1, ANW21992.1, ANW19983.1
Mixed, incl. [2Fe-2S]-binding, and Aldehyde oxidase/xanthine dehydrogenase: ANW17436.1, ANW17443.1, ANW17444.1, ANW21790.1, ANW17445.1, ANW17446.1, ANW17486.1, ANW17487.1, ANW17488.1, ANW17489.1, ANW19982.1, ANW21992.1, ANW19983.1
Mixed, incl. [2Fe-2S]-binding, and Aldehyde oxidase/xanthine dehydrogenase: ANW17436.1, ANW17486.1, ANW17487.1, ANW17488.1, ANW17489.1
Mixed, incl. Microbody, and HTH domain: ANW17443.1, ANW17444.1, ANW21790.1, ANW17445.1, ANW17446.1
Formate metabolic process, and Peptidase family M20/M25/M40: ANW16950.1, hutH2, hutH1, hutU, ANW19876.1, ANW19877.1, ANW19878.1, ANW19879.1, ANW19880.1, hutI
Mixed, incl. Peptidase family M20/M25/M40, and Amidohydrolase family: ANW19876.1, ANW19877.1, ANW19878.1, ANW19879.1, ANW19880.1
Formate metabolic process: ANW16950.1, hutH2, hutH1, hutU, hutI
Mixed, incl. L-methionine salvage from methylthioadenosine, and Penicillin and cephalosporin biosynthesis: ANW16765.1, ANW21843.1, ANW18454.1, ANW18455.1, polA, ANW19661.1, blaC, ANW21967.1, ANW19751.1, ANW19752.1, ANW19753.1, ANW21973.1, mscL, ANW19755.1, ANW19756.1, ANW19757.1, ANW21974.1, ANW19758.1, ANW19759.1, eif
Mixed, incl. L-methionine salvage from methylthioadenosine, and Penicillin and cephalosporin biosynthesis: ANW16765.1, ANW21843.1, polA, ANW19661.1, blaC, ANW21967.1, ANW21973.1, mscL, ANW19756.1, ANW19757.1, ANW21974.1, ANW19758.1, ANW19759.1, eif
Mixed, incl. L-methionine salvage from methylthioadenosine, and Anion:anion antiporter activity: ANW16765.1, ANW21973.1, mscL, ANW19756.1, ANW19757.1, ANW21974.1, ANW19758.1, eif
Mixed, incl. Beta-lactamase enzyme family, and DNA polymerase A: ANW21843.1, polA, ANW19661.1, blaC, ANW21967.1, ANW19759.1
Mixed, incl. ArgJ-like domain superfamily, and Bacterial Ig domain, transpeptidase-associated: ANW18454.1, ANW18455.1, ANW19751.1, ANW19752.1, ANW19753.1, ANW19755.1
Mixed, incl. Ribosome biogenesis, and Metallo-beta-lactamase superfamily: ANW20262.1, blaB, sdrD, ANW20267.1, ANW20268.1, ANW20269.1, rnz, add1, ANW20271.1, phoH, ybeY, ANW20274.1, ANW20275.1, ANW20276.1, ANW20277.1, ANW20278.1, ANW20279.1, ANW20280.1, era
Mixed, incl. Nickel cation binding, and ATPase complex: ANW16860.1, ANW17897.1, ANW17898.1, ureC, ANW17900.1, ureAB, ANW17903.1, ANW21900.1, ANW19538.1, ANW20703.1, ANW20704.1, ANW20705.1, ANW20706.1, ANW20707.1, ANW20708.1, ANW20709.1, ANW21278.1, clpP-3, ANW21280.1, ureA, ureB, ureC-2, ureF, ureG, ureD, hypE, hypD, hypC, hypF2, hypB, hypA, hupD, ANW21434.1, ANW21435.1, ANW22107.1, ANW21436.1, hydB, ANW21438.1, ANW21567.1, hypF1, ANW21569.1, ANW21570.1, ANW21571.1, ANW21572.1, ANW21573.1, ANW21574.1, ANW21575.1, ANW21654.1
Mixed, incl. Nickel cation binding, and Amino acid transport: ANW17897.1, ANW17898.1, ureC, ANW17900.1, ureAB, ANW17903.1, ANW21900.1, ANW19538.1, ANW20703.1, ANW20704.1, ANW20705.1, ANW20706.1, ANW20707.1, ANW20708.1, ANW20709.1, ANW21278.1, clpP-3, ANW21280.1, ureA, ureB, ureC-2, ureF, ureG, ureD, ANW21654.1
Nickel cation binding, and Urease complex: ureC, ureAB, ANW21278.1, clpP-3, ANW21280.1, ureA, ureB, ureC-2, ureF, ureG, ureD
Urease activity: ureC, ureAB, ureA, ureB, ureC-2
Mixed, incl. Ribosome biogenesis, and PhoH-like protein: phoH, ybeY, ANW20274.1, ANW20275.1, ANW20277.1, era
Mixed, incl. Leucine-binding protein domain, and Branched-chain amino acid transport: ANW21900.1, ANW19538.1, ANW20703.1, ANW20704.1, ANW20705.1, ANW20706.1, ANW20707.1, ANW20708.1, ANW20709.1, ANW21654.1
Branched-chain amino acid transport, and Leucine-binding protein domain: ANW20704.1, ANW20705.1, ANW20706.1, ANW20707.1, ANW20708.1
Mixed, incl. ATPase complex, and Nickel cation binding: ANW16860.1, hypE, hypD, hypC, hypF2, hypB, hypA, hupD, ANW21434.1, ANW21435.1, ANW22107.1, ANW21436.1, hydB, ANW21438.1, ANW21567.1, hypF1, ANW21569.1, ANW21570.1, ANW21571.1, ANW21572.1, ANW21573.1, ANW21574.1, ANW21575.1
Mixed, incl. ATPase complex, and Enzyme activator activity: hypE, hypD, hypC, hypF2, hypB, hypA, hupD, ANW21434.1, ANW21435.1, ANW22107.1, ANW21436.1, hydB, ANW21438.1, hypF1, ANW21569.1
